urea degradation II

Organism: Solanum melongena
Source: EggplantCyc enzyme list, placed on PMN pathways by enzyme name (computationally predicted pathway/genome database)

Reaction steps:
1. 2 H+ + urea + H2O => 2 ammonium + CO2 (EC 3.5.1.5; UREASE-RXN)
   enzyme: urease, encoded by SME2.5_02096.1_G00008.1, SME2.5_04641.1_G00004.1, SME2.5_04848.1_G00002.1, SME2.5_04848.1_G00005.1

Genes (4): SME2.5_02096.1_G00008.1, SME2.5_04641.1_G00004.1, SME2.5_04848.1_G00002.1, SME2.5_04848.1_G00005.1

Identifier: PWY-5704
Pathway class: Urea Degradation
Evidence in the reference record: computational

Summary (from the reference record of this pathway):
Many organisms possess enzymes for the transformation of urea into ammonia and CO2. and urea carboxylase, respectively. urease catalyzes the ATP independent cleavage of the amide bonds of urea, forming ammonia and CO2 in a single step. Ureases have been described in plants, fungi, and bacteria, and have been extensively characterized. This enzyme is nickel dependent, and a number of accessory proteins are necessary for formation of the active enzyme [PMID 12896998, 17205208]. The enzyme is particularly important for the human pathogen Helicobacter pylori, which uses ammonia production by urease for raising the pH in its microenvironment, as well as for controlling the pH homeostasis within the cell [PMID 17464061]. In that organism, urease accounts for 10–15% of the total protein content of the cell [PMID 9155571]. The other route of urea conversion, catalyzed by urea carboxylase, has been reported for yeast, algae [PMID 5679987, 4556303, 6753831] and some bacteria [PMID 15090492]. It is described in urea degradation I.
